Minicystis-rosea (paromita98/RECONSTRUCTION-OF-GENOME-SCALE-METABOLIC-MODEL): flavonoid biosynthesis
Organism: Minicystis rosea
26 reactions and 5 genes.

1. 4-Coumarate:CoA ligase (AMP-forming), EC 6.2.1.12
   ATP + CoA + 4-Coumarate => H+ + AMP + PPi + 4-Coumaroyl-CoA  (cytosol)
   Genes: NZ_CP016211_1_5548395_5550164
   KEGG R01616; MetaNetX MNXR94998

2. Malonyl-CoA:4-Coumaroyl-CoA malonyltransferase(cyclizing), EC 2.3.1.74, 2.3.1.120
   3 H+ + 3 Malonyl-CoA + 4-Coumaroyl-CoA => 3 CO2 + 4 CoA + Isosalipurpol  (cytosol)
   KEGG R01613; MetaNetX MNXR107087

3. flavanone lyase (decyclizing), EC 5.5.1.6
   Isosalipurpol => Naringenin  (cytosol)
   KEGG R02446; MetaNetX MNXR107511

4. flavanone,2-oxoglutarate:oxygen oxidoreductase (3-hydroxylating), EC 1.14.11.9
   O2 + 2-Oxoglutarate + Naringenin => CO2 + Succinate + Aromadendrin  (cytosol)
   KEGG R02444; MetaNetX MNXR107509

5. malonyl-CoA:4-coumaroyl-CoA malonyltransferase (cyclizing, reducing), EC 2.3.1.74, 2.3.1.120
   4 H+ + NADPH + 3 Malonyl-CoA + 4-Coumaroyl-CoA => 3 CO2 + H2O + NADP + 4 CoA + Isoliquiritigenin  (cytosol)
   KEGG R06568; MetaNetX MNXR110355

6. flavanone lyase (decyclizing), EC 5.5.1.6
   Isoliquiritigenin => Liquiritigenin  (cytosol)
   KEGG R06556; MetaNetX MNXR110347

7. flavanone,2-oxoglutarate:oxygen oxidoreductase (3-hydroxylating), EC 1.14.11.9
   O2 + 2-Oxoglutarate + Liquiritigenin => CO2 + Succinate + Garbanzol  (cytosol)
   KEGG R07996; MetaNetX MNXR111579

8. Caffeate:CoA ligase (AMP-forming), EC 6.2.1.12
   ATP + CoA + Caffeate => H+ + AMP + PPi + Caffeoyl-CoA  (cytosol)
   Genes: NZ_CP016211_1_5548395_5550164
   KEGG R01943; MetaNetX MNXR96446

9. malonyl-CoA:caffeoyl-CoA malonyltransferase (cyclizing), EC 2.3.1.74, 2.3.1.120
   3 H+ + 3 Malonyl-CoA + Caffeoyl-CoA => 3 CO2 + 4 CoA + Eriodictyol chalcone  (cytosol)
   KEGG R07988; MetaNetX MNXR111571

10. Ferulate:CoA ligase (AMP-forming), EC 6.2.1.12
   ATP + CoA + Ferulate => H+ + AMP + PPi + Feruloyl-CoA  (cytosol)
   Genes: NZ_CP016211_1_13304001_13305551 or NZ_CP016211_1_4373717_4372296 or NZ_CP016211_1_5282136_5280625 or NZ_CP016211_1_5548395_5550164 or NZ_CP016211_1_8035431_8036960
   KEGG R02194; MetaNetX MNXR99582

11. malonyl-CoA:feruloyl-CoA malonyltransferase (cyclizing), EC 2.3.1.74, 2.3.1.120
   3 H+ + 3 Malonyl-CoA + Feruloyl-CoA => 3 CO2 + 4 CoA + Homoeriodictyol chalcone  (cytosol)
   KEGG R07989; MetaNetX MNXR111572

12. Sinapate:CoA ligase (AMP-forming), EC 6.2.1.12
   ATP + CoA + Sinapate => H+ + AMP + PPi + Sinapoyl-CoA  (cytosol)
   Genes: NZ_CP016211_1_5548395_5550164
   KEGG R02221; MetaNetX MNXR107386

13. trans-Cinnamate:CoA ligase (AMP-forming), EC 6.2.1.12
   ATP + CoA + (E)-Cinnamate => H+ + AMP + PPi + Cinnamoyl-CoA  (cytosol)
   Genes: NZ_CP016211_1_5548395_5550164
   KEGG R02255; MetaNetX MNXR107411

14. malonyl-CoA:cinnamoyl-CoA malonyltransferase (cyclizing), EC 2.3.1.74, 2.3.1.120
   3 H+ + 3 Malonyl-CoA + Cinnamoyl-CoA => 3 CO2 + 4 CoA + Pinocembrin chalcone  (cytosol)
   KEGG R07987; MetaNetX MNXR111570

15. flavanone lyase (decyclizing), EC 5.5.1.6
   Pinocembrin chalcone => Pinocembrin  (cytosol)
   KEGG R07990; MetaNetX MNXR111573

16. flavanone,2-oxoglutarate:oxygen oxidoreductase (3-hydroxylating), EC 1.14.11.9
   O2 + 2-Oxoglutarate + Pinocembrin => CO2 + Succinate + Pinobanksin  (cytosol)
   KEGG R07993; MetaNetX MNXR111576

17. Flavanone lyase (decyclizing), EC 5.5.1.6
   2'-Hydroxychalcone => Flavanone  (cytosol)
   KEGG R02898; MetaNetX MNXR107811

18. flavanone,2-oxoglutarate:oxygen oxidoreductase (3-hydroxylating), EC 1.14.11.9
   O2 + 2-Oxoglutarate + Flavanone => CO2 + Succinate + Dihydroflavonol  (cytosol)

19. flavanone,2-oxoglutarate:oxygen oxidoreductase (3-hydroxylating), EC 1.14.11.9
   O2 + 2-Oxoglutarate + Eriodictyol => CO2 + Succinate + Taxifolin  (cytosol)
   KEGG R03640; MetaNetX MNXR108319

20. Taxofolin isomerase, EC 5.5.1.6
   Taxifolin <=> Alphitonin-c0  (cytosol)

21. flavanone,2-oxoglutarate:oxygen oxidoreductase (3-hydroxylating), EC 1.14.11.9
   O2 + 2-Oxoglutarate + Dihydrotricetin => CO2 + Succinate + Ampelopsin  (cytosol)
   MetaNetX MNXR109287

22. 4-coumarate:CoA ligase (AMP-forming), EC 6.2.1.12
   ATP + CoA + 5-Hydroxyferulate => AMP + PPi + 5-Hydroxyferuloyl-CoA  (cytosol)
   Genes: NZ_CP016211_1_5548395_5550164
   KEGG R06583; MetaNetX MNXR110369

23. flavanone lyase (decyclizing), EC 5.5.1.6
   Butein => Butin  (cytosol)
   KEGG R07995; MetaNetX MNXR111578

24. flavanone,2-oxoglutarate:oxygen oxidoreductase (3-hydroxylating), EC 1.14.11.9
   O2 + 2-Oxoglutarate + Butin => CO2 + Succinate + Fustin  (cytosol)
   KEGG R07997; MetaNetX MNXR111580

25. Flavanone lyase (decyclizing), EC 5.5.1.6
   2'-Hydroxychalcone => (2S)-Flavanone  (cytosol)

26. flavanone,2-oxoglutarate:oxygen oxidoreductase (3-hydroxylating), EC 1.14.11.9
   O2 + 2-Oxoglutarate + (2S)-Flavanone => CO2 + Succinate + Dihydroflavonol  (cytosol)